Carbapenem biosynthesis - Ketogulonicigenium vulgare Y25
KEGG pathway kvu00332
Organism: Ketogulonicigenium vulgare Y25 (Prokaryotes > Bacteria > Alphaproteobacteria > Ketogulonicigenium)
Derived from the reference map by orthology, which does not show that the pathway is active here.
Class: Metabolism > Biosynthesis of other secondary metabolites

Carbapenems are broad-spectrum beta-lactam antibiotics, which are often considered as the antibiotics of last resort. A naturally occurring carbapenem, thienamycin, was first discovered in Streptomyces cattleya. This diagram shows how a simple carbapenem, carbapenem-3-carboxylate, is synthesized from malonyl-CoA and pyrroline-5-carboxylate. For structurally complex carbapenems, such as thienamycin, olivanic acid, epi-thienamycin and carbapenems of the OA-6129 group, uncertainty remains about the mechanism and timing for the inversion of the C-5 carbapenam bridgehead, the desaturation of the C-2/C-3 bond and the attachment of the C-2 and C-6 side chains.

[Reactions]
- L-Glutamate => L-Glutamyl 5-phosphate. ATP + L-Glutamate <=> ADP + L-Glutamyl 5-phosphate (R00239, EC 2.7.2.11). Catalysed by glutamate 5-kinase: proB (EIO_0422).
- L-Glutamyl 5-phosphate => L-Glutamate 5-semialdehyde. L-Glutamate 5-semialdehyde + Orthophosphate + NADP+ <=> L-Glutamyl 5-phosphate + NADPH + H+ (R03313, EC 1.2.1.41). Catalysed by glutamate-5-semialdehyde dehydrogenase: EIO_0423.

[Compounds on the reference map, across all species]
CoA; L-Glutamate; Malonyl-CoA; L-Cysteine; L-Proline; Pantetheine; Pantetheine 4'-phosphate; L-Glutamate 5-semialdehyde; L-Glutamyl 5-phosphate; (S)-1-Pyrroline-5-carboxylate; Thienamycin; (5R)-Carbapen-2-em-3-carboxylate; Epithienamycin E; (2S,5S)-trans-Carboxymethylproline; (3S,5S)-Carbapenam-3-carboxylic acid; 8-Dehydroxythienamycin; Northienamycin; OA-6129 B1; OA-6129 B2; N-Acetylthienamycin; Epithienamycin F; OA-6129 A; OA-6129 C; MM 4550; Deacetylepithienamycin F; C20817; C20818; C20819; 2,3-Dihydrothienamycin; C20821; C20822; C20823

[Related pathways]
- Arginine and proline metabolism
